Pathway: D-Amino acid metabolism - Clostridium diolis
KEGG pathway cdy00470
Organism: Clostridium diolis (Prokaryotes > Bacteria > Clostridia > Clostridium)
Derived from the reference map by orthology, which does not show that the pathway is active here.
Class: Metabolism > Metabolism of other amino acids

Reactions:
* D-Ornithine <=> 5-Amino-2-oxopentanoic acid. D-Ornithine + 2-Oxo acid <=> 5-Amino-2-oxopentanoic acid + D-Amino acid (R02459, EC 2.6.1.21). Catalysed by D-alanine transaminase: F3K33_13945.
* D-Arginine <=> 5-Guanidino-2-oxopentanoate. D-Arginine + 2-Oxo acid <=> 5-Guanidino-2-oxopentanoate + D-Amino acid (R02924, EC 2.6.1.21). Catalysed by D-alanine transaminase: F3K33_13945.
* L-Alanine <=> D-Alanine (R00401, EC 5.1.1.1). Catalysed by alanine racemase: alr (F3K33_13925), alr (F3K33_21040).
* D-Alanine <=> Pyruvate. D-Alanine + 2-Oxoglutarate <=> Pyruvate + D-Glutamate (R01148, EC 2.6.1.21). Catalysed by D-alanine transaminase: F3K33_13945.
* D-Alanine => D-Alanyl-D-alanine. ATP + 2 D-Alanine <=> ADP + Orthophosphate + D-Alanyl-D-alanine (R01150, EC 6.3.2.4). Catalysed by D-alanine-D-alanine ligase: F3K33_03335.
* D-Alanine <=> Pyruvate. D-Amino acid + Pyruvate <=> 2-Oxo acid + D-Alanine (R01344, EC 2.6.1.21). Catalysed by D-alanine transaminase: F3K33_13945.
* D-Alanine => O-D-Alanyl-poly(ribitol phosphate). ATP + D-Alanine + Poly(ribitol phosphate) <=> AMP + Diphosphate + O-D-Alanyl-poly(ribitol phosphate) (R02718, EC 6.1.1.13). Catalysed by D-alanine--poly(phosphoribitol) ligase subunit 1: F3K33_22155; D-alanine--poly(phosphoribitol) ligase subunit 2: dltC (F3K33_22145).
* D-Glutamate => UDP-N-acetylmuramoyl-L-alanyl-D-glutamate. ATP + UDP-N-acetylmuramoyl-L-alanine + D-Glutamate <=> ADP + Orthophosphate + UDP-N-acetylmuramoyl-L-alanyl-D-glutamate (R02783, EC 6.3.2.9). Catalysed by UDP-N-acetylmuramoylalanine--D-glutamate ligase: F3K33_00655.
* L-Glutamate <=> D-Glutamate (R00260, EC 5.1.1.3). Catalysed by glutamate racemase: F3K33_00210, murI (F3K33_18350).
* D-Phenylalanine <=> Phenylpyruvate. D-Phenylalanine + 2-Oxoglutarate <=> Phenylpyruvate + D-Glutamate (R01582, EC 2.6.1.21). Catalysed by D-alanine transaminase: F3K33_13945.
* LL-2,6-Diaminoheptanedioate <=> meso-2,6-Diaminoheptanedioate (R02735, EC 5.1.1.7). Catalysed by diaminopimelate epimerase: F3K33_08295.
* meso-2,6-Diaminoheptanedioate => L-Lysine. meso-2,6-Diaminoheptanedioate <=> L-Lysine + CO2 (R00451, EC 4.1.1.20). Catalysed by diaminopimelate decarboxylase: lysA (F3K33_24440).
* D-Lysine => 6-Amino-2-oxohexanoate. D-Lysine + 2-Oxo acid <=> 6-Amino-2-oxohexanoate + D-Amino acid (R02851, EC 2.6.1.21). Catalysed by D-alanine transaminase: F3K33_13945.
